EMBL GEMs Limimonas halophila DSM 25584: Threonine and Lysine Metabolism
Organism: Limimonas halophila DSM 25584
13 reactions and 17 genes.
The model file names no subsystems; reactions are grouped by the subsystem or pathway that their identifiers have in BiGG, VMH, KEGG or MetaCyc, so a group may be only a fragment of its pathway.

1. Aspartate kinase (ASPK), EC 2.7.2.4
   L-Aspartate + ATP <-> 4-Phospho-L-aspartate + ADP  (cytosol)
   Genes: WP_090019261.1

2. Aspartate-semialdehyde dehydrogenase (ASAD), EC 1.2.1.11
   L-Aspartate 4-semialdehyde + NADP+ + Phosphate <-> 4-Phospho-L-aspartate + H+ + NADPH  (cytosol)
   Genes: WP_090021429.1

3. L-allo-threonine dehydrogenase (ATHRDHr), EC 1.1.1.381
   L-Allo-threonine + NADP+ <-> L-2-Amino-3-oxobutanoate + H+ + NADPH  (cytosol)
   Genes: WP_090018596.1 or WP_090019120.1

4. Homoserine dehydrogenase (NADPH) (HSDy), EC 1.1.1.3
   L-Homoserine + NADP+ <-> L-Aspartate 4-semialdehyde + H+ + NADPH  (cytosol)
   Genes: WP_090018885.1

5. Dihydrodipicolinate synthase (DHDPS)
   L-Aspartate 4-semialdehyde + Pyruvate -> 2,3-Dihydrodipicolinate + H+ + 2 H2O  (cytosol)
   Genes: WP_090019140.1 or WP_090022329.1

6. Dihydrodipicolinate reductase (NADPH) (DHDPRy), EC 1.3.1.26
   2,3-Dihydrodipicolinate + H+ + NADPH -> NADP+ + 2,3,4,5-Tetrahydrodipicolinate  (cytosol)
   Genes: WP_090020733.1

7. Tetrahydrodipicolinate succinylase (THDPS), EC 2.3.1.117
   H2O + Succinyl-CoA + 2,3,4,5-Tetrahydrodipicolinate -> CoA + N-Succinyl-2-L-amino-6-oxoheptanedioate  (cytosol)
   Genes: WP_090021006.1

8. Succinyldiaminopimelate transaminase (SDPTA), EC 2.6.1.17
   2-Oxoglutarate + N-Succinyl-LL-2,6-diaminoheptanedioate <-> L-Glutamate + N-Succinyl-2-L-amino-6-oxoheptanedioate  (cytosol)
   Genes: WP_090018324.1 or WP_090020463.1 or WP_090021443.1

9. Homoserine kinase (HSK), EC 2.7.1.39
   ATP + L-Homoserine -> ADP + H+ + O-Phospho-L-homoserine  (cytosol)
   Genes: WP_090019190.1

10. Threonine synthase (THRS), EC 4.2.3.1
   H2O + O-Phospho-L-homoserine -> Phosphate + L-Threonine  (cytosol)
   Genes: WP_090019179.1

11. Succinyl-diaminopimelate desuccinylase (SDPDS), EC 3.5.1.18
   H2O + N-Succinyl-LL-2,6-diaminoheptanedioate -> LL-2,6-Diaminoheptanedioate + Succinate  (cytosol)
   Genes: WP_090021010.1

12. Diaminopimelate epimerase (DAPE), EC 5.1.1.7
   LL-2,6-Diaminoheptanedioate <-> Meso-2,6-Diaminoheptanedioate  (cytosol)
   Genes: WP_090018386.1

13. Diaminopimelate decarboxylase (DAPDC), EC 4.1.1.20
   Meso-2,6-Diaminoheptanedioate + H+ -> CO2 + L-Lysine  (cytosol)
   Genes: WP_090021842.1

Genes: WP_090021429.1, WP_090019261.1, WP_090018596.1, WP_090019120.1, WP_090021842.1, WP_090018386.1, WP_090020733.1, WP_090019140.1, WP_090022329.1, WP_090018885.1, WP_090019190.1, WP_090021010.1, WP_090018324.1, WP_090020463.1, WP_090021443.1, WP_090021006.1, WP_090019179.1